A KEGG organism pathway
Organism: Enterobacteriaceae bacterium S05 (Prokaryotes > Bacteria > Enterobacteria > unclassified Enterobacteriaceae)
Derived from the reference map by orthology, which does not show that the pathway is active here.

Reaction sequence 1:
Step 1: Sulfate <=> Adenylyl sulfate. ATP + Sulfate <=> Diphosphate + Adenylyl sulfate (R00529, EC 2.7.7.4). Catalysed by sulfate adenylyltransferase subunit 1: CUC76_20695; sulfate adenylyltransferase subunit 2: CUC76_20690.
Step 2: Adenylyl sulfate => 3'-Phosphoadenylyl sulfate. ATP + Adenylyl sulfate <=> ADP + 3'-Phosphoadenylyl sulfate (R00509, EC 2.7.1.25). Catalysed by adenylylsulfate kinase: cysC (CUC76_20700).
Step 3: 3'-Phosphoadenylyl sulfate => Sulfite. Thioredoxin + 3'-Phosphoadenylyl sulfate <=> Thioredoxin disulfide + Sulfite + Adenosine 3',5'-bisphosphate (R02021, EC 1.8.4.8). Catalysed by phosphoadenosine phosphosulfate reductase: CUC76_20675.
Step 4: Sulfite <=> Hydrogen sulfide. Hydrogen sulfide + 3 NADP+ + 3 H2O <=> Sulfite + 3 NADPH + 3 H+ (R00858, EC 1.8.1.2). Catalysed by sulfite reductase (NADPH) flavoprotein alpha-component: cysJ (CUC76_20660); sulfite reductase (NADPH) hemoprotein beta-component: CUC76_20665.

Reaction sequence 2:
Step 1: L-Serine => O-Acetyl-L-serine. L-Serine + Acetyl-CoA <=> O-Acetyl-L-serine + CoA (R00586, EC 2.3.1.30). Catalysed by serine O-acetyltransferase: CUC76_16365.
Step 2: O-Acetyl-L-serine + Hydrogen sulfide => L-Cysteine. O-Acetyl-L-serine + Hydrogen sulfide <=> L-Cysteine + Acetate (R00897, EC 2.5.1.47). Catalysed by cysteine synthase: cysK (CUC76_22480).

Further reactions:
3'-Phosphoadenylyl sulfate => Adenylyl sulfate. 3'-Phosphoadenylyl sulfate + H2O <=> Adenylyl sulfate + Orthophosphate (R00508, EC 3.1.3.7). Catalysed by 3'(2'), 5'-bisphosphate nucleotidase: CUC76_13015.
O-Succinyl-L-homoserine + Hydrogen sulfide => Succinate + L-Homocysteine. O-Succinyl-L-homoserine + Hydrogen sulfide <=> L-Homocysteine + Succinate (R01288, EC 2.5.1.48). Catalysed by cystathionine gamma-synthase: CUC76_14950.
Dimethyl sulfoxide => Dimethyl sulfide. Dimethyl sulfide + Menaquinone + H2O <=> Dimethyl sulfoxide + Menaquinol (R09501, EC 1.8.5.3). Catalysed by anaerobic dimethyl sulfoxide reductase subunit B: dmsB (CUC76_03100), dmsB (CUC76_06670); anaerobic dimethyl sulfoxide reductase subunit C: CUC76_06665.
Thiosulfate => Sulfite. Thiosulfate + Cyanide ion <=> Sulfite + Thiocyanate (R01931, EC 2.8.1.1). Catalysed by thiosulfate/3-mercaptopyruvate sulfurtransferase: CUC76_22120; thiosulfate sulfurtransferase: CUC76_17305.
L-Homoserine => O-Succinyl-L-homoserine. Succinyl-CoA + L-Homoserine <=> CoA + O-Succinyl-L-homoserine (R01777, EC 2.3.1.46). Catalysed by homoserine O-succinyltransferase/O-acetyltransferase: CUC76_14110.
Taurine => Sulfite. Taurine + 2-Oxoglutarate + Oxygen <=> Sulfite + Aminoacetaldehyde + Succinate + CO2 (R05320, EC 1.14.11.17). Catalysed by taurine dioxygenase: CUC76_10025.
Alkanesulfonate => Sulfite. Alkanesulfonate + Reduced FMN + Oxygen <=> Aldehyde + FMN + Sulfite + H2O (R07210, EC 1.14.14.5). Catalysed by FMN reductase: CUC76_06475, CUC76_21500; alkanesulfonate monooxygenase: ssuD (CUC76_06485), ssuD (CUC76_20505).
Methanesulfonic acid => Sulfite. Methanesulfonic acid + Reduced FMN + Oxygen <=> FMN + Sulfite + H2O + Formaldehyde (R10206, EC 1.14.14.34, 1.14.14.5). Catalysed by FMN reductase: CUC76_06475, CUC76_21500; alkanesulfonate monooxygenase: ssuD.

Other genes on the map:
CUC76_22420: sulfate ABC transporter substrate-binding protein [K02048]
CUC76_16100: sulfate transporter subunit [K23163]
CUC76_22425: sulfate/thiosulfate ABC transporter permease CysT [K02046]
cysW (CUC76_22430): sulfate ABC transporter permease subunit CysW [K02047]
CUC76_22435: sulfate/thiosulfate ABC transporter ATP-binding protein CysA [K02045; EC 7.3.2.3]
CUC76_10040: taurine ABC transporter substrate-binding protein [K15551]
CUC76_10030: taurine transporter subunit [K15552]
tauB (CUC76_10035): taurine transporter ATP-binding subunit [K10831; EC 7.6.2.7]
CUC76_00445: aliphatic sulfonates ABC transporter substrate-binding protein [K15553]
CUC76_00450: ABC transporter substrate-binding protein [K15553]
CUC76_06480: aliphatic sulfonate ABC transporter substrate-binding protein [K15553]
CUC76_20550: sulfonate ABC transporter substrate-binding protein [K15553]
CUC76_00455: sulfonate ABC transporter permease [K15554]
ssuC (CUC76_06490): alkanesulfonate transporter permease subunit [K15554]
CUC76_00460: ABC transporter [K15555; EC 7.6.2.14]
CUC76_06495: aliphatic sulfonates ABC transporter ATP-binding protein [K15555; EC 7.6.2.14]

This pathway is Sulfur metabolism - Enterobacteriaceae bacterium S05.
KEGG pathway ebu00920
Class: Metabolism > Energy metabolism

Sulfur is an essential element for life and the metabolism of organic sulfur compounds plays an important role in the global sulfur cycle. Sulfur occurs in various oxidation states ranging from +6 in sulfate to -2 in sulfide (H2S). Sulfate reduction can occur in both an energy consuming assimilatory pathway and an energy producing dissimilatory pathway. The assimilatory pathway, which is found in a wide range of organisms, produces reduced sulfur compounds for the biosynthesis of S-containing amino acids and does not lead to direct excretion of sulfide. In the dissimilatory pathway, which is restricted to obligatory anaerobic bacterial and archaeal lineages, sulfate (or sulfur) is the terminal electron acceptor of the respiratory chain producing large quantities of inorganic sulfide. Both pathways start from the activation of sulfate by reaction with ATP to form adenylyl sulfate (APS). In the assimilatory pathway APS is converted to 3'-phosphoadenylyl sulfate (PAPS) and then reduced to sulfite, and sulfite is further reduced to sulfide by the assimilatory sulfite reductase. In the dissimilatory pathway APS is directly reduced to sulfite, and sulfite is further reduced to sulfide by the dissimilatory sulfite reductase. The capacity for oxidation of sulfur is quite widespread among bacteria and archaea, comprising phototrophs and chemolithoautotrophs. The SOX (sulfur-oxidation) system is a well-known sulfur oxidation pathway and is found in both photosynthetic and non-photosynthetic sulfur-oxidizing bacteria. Green sulfur bacteria and purple sulfur bacteria carry out anoxygenic photosynthesis with reduced sulfur compounds such as sulfide and elemental sulfur, as well as thiosulfate (in some species with the SOX system), as the electron donor for photoautotrophic growth. In some chemolithoautotrophic sulfur oxidizers (such as Thiobacillus denitrificans), it has been suggested that dissimilatory sulfur reduction enzymes operate in the reverse direction, forming a sulfur oxidation pathway from sulfite to APS and then to sulfate.

Modules complete in this genome:
Cysteine biosynthesis, serine => cysteine (M00021)
Assimilatory sulfate reduction, sulfate => H2S (M00176)
